Protein lipoylation via exogenous pathway in Penicillium digitatum PHI26

Class: Protein modification. Proteins placed by automatic annotation (unreviewed entries).

Other members. Genes: PDIG_59390 (K9FKV4)
